A KEGG organism pathway
Organism: Carlito syrichta (Philippine tarsier) (Eukaryotes > Animals > Mammals > Primates)
Projected from a reference pathway through KEGG orthologs, so not all of it need apply to this organism.

Interactions and regulation (reference wiring, genes placed by orthology):
  Key: -> activation, -| inhibition, => induced expression, =| repressed expression, --- binding, -+- dissociation, ..> indirect effect, -/- lost interaction, ... state change.
  EGF -> EGFR
  EGFR -> PLCG1/PLCG2; 103277170 [STAT5A]/103276756 [STAT5B]; CRKL/CRK; SHC1/SHC3/SHC4 (phosphorylation)
  EGFR -> SRC; GRB2
  PLCG1/PLCG2 is linked to CAMK2B group (CAMK2B, CAMK2A, CAMK2G, CAMK2D) via D-myo-Inositol 1,4,5-trisphosphate
  PLCG1/PLCG2 is linked to PRKCA/PRKCB/PRKCG via Diacylglycerol
  SRC -> PTK2 (phosphorylation)
  CRKL/CRK -> ABL1/ABL2
  SHC1/SHC3/SHC4 -> GRB2
  GRB2 -> SOS1/SOS2
  SOS1/SOS2 -> HRAS/KRAS/NRAS
  HRAS/KRAS/NRAS -> BRAF/RAF1/ARAF
  BRAF/RAF1/ARAF -> MAP2K1/103251709 [MAP2K2] (phosphorylation)
  MAP2K1/103251709 [MAP2K2] -> MAPK1/MAPK3 (phosphorylation)
  MAPK1/MAPK3 -> MYC; ELK1 (phosphorylation)
  GRB2 -> GAB1
  GAB1 -> PIK3CD group (PIK3CD, PIK3CA, PIK3CB, PIK3R1, PIK3R3)
  PIK3CD group is linked to AKT1/AKT2/103254239 [AKT] via Phosphatidylinositol-3,4,5-trisphosphate
  AKT1/AKT2/103254239 [AKT] -> MTOR (phosphorylation)
  AKT1/AKT2/103254239 [AKT] -| GSK3B; CDKN1B; CDKN1A (phosphorylation)
  MTOR -> RPS6KB2/RPS6KB1 (phosphorylation)
  EGFR -> PLCG1/PLCG2; CBL/CBLB; 103277170 [STAT5A]/103276756 [STAT5B]; CRKL/CRK (phosphorylation)
  EGFR -> SRC; GRB2
  EGFR ..> NCK1
  NCK1 -> PAK1 group (PAK1, PAK2, PAK3, PAK4, PAK5, PAK6)
  PAK1 group ..> MAP2K4/MAP2K7
  MAP2K4/MAP2K7 -> MAPK9/MAPK10/MAPK8 (phosphorylation)
  MAPK9/MAPK10/MAPK8 -> JUN; ELK1 (phosphorylation)
  AREG -> EGFR
  BTC -> EGFR; ERBB4
  ERBB4 -> SHC1/SHC3/SHC4 (phosphorylation)
  ERBB4 -> GRB2; PIK3CD group
  ERBB4 -> 103277170 [STAT5A]/103276756 [STAT5B] (phosphorylation)
  HBEGF -> EGFR; ERBB4
  EREG -> EGFR; ERBB4
  ERBB2 -> SHC1/SHC3/SHC4 (phosphorylation)
  ERBB2 -> GRB2
  NRG1 -> 103271002 [ERBB3]; ERBB4
  103271002 [ERBB3] -> PIK3CD group
  NRG2 -> 103271002 [ERBB3]; ERBB4
  the complex of 103271002 [ERBB3] + ERBB2 -> SHC1/SHC3/SHC4 (phosphorylation)
  the complex of 103271002 [ERBB3] + ERBB2 -> GRB2
  NRG4 -> ERBB4
  the complex of ERBB4 + ERBB2 -> SHC1/SHC3/SHC4 (phosphorylation)
  the complex of ERBB4 + ERBB2 -> GRB2; PIK3CD group

Genes:
  PIK3CD (103251553): phosphatidylinositol 4,5-bisphosphate 3-kinase catalytic subunit delta isoform isoform X1 [K00922; EC 2.7.1.153]
  PIK3CA (103266233): phosphatidylinositol 4,5-bisphosphate 3-kinase catalytic subunit alpha isoform [K00922; EC 2.7.1.153]
  PIK3CB (103276054): phosphatidylinositol 4,5-bisphosphate 3-kinase catalytic subunit beta isoform isoform X2 [K00922; EC 2.7.1.153]
  PLCG1 (103262907): 1-phosphatidylinositol 4,5-bisphosphate phosphodiesterase gamma-1 isoform X1 [K01116; EC 3.1.4.11]
  PIK3R1 (103262537): phosphatidylinositol 3-kinase regulatory subunit alpha isoform X2 [K02649]
  PIK3R3 (103272136): phosphatidylinositol 3-kinase regulatory subunit gamma isoform X2 [K02649]
  PRKCA (103269994): protein kinase C alpha type [K02677; EC 2.7.11.13]
  HRAS (103250130): GTPase HRas isoform X1 [K02833]
  GSK3B (103258382): glycogen synthase kinase-3 beta [K03083; EC 2.7.11.26]
  SOS1 (103270607): son of sevenless homolog 1 isoform X1 [K03099]
  SOS2 (103276422): son of sevenless homolog 2 isoform X2 [K03099]
  EGF (103267942): LOW QUALITY PROTEIN: pro-epidermal growth factor [K04357]
  EGFR (103268107): epidermal growth factor receptor [K04361; EC 2.7.10.1]
  GRB2 (103275922): growth factor receptor-bound protein 2 isoform X1 [K04364]
  BRAF (103271179): serine/threonine-protein kinase B-raf [K04365; EC 2.7.11.1]
  RAF1 (103263745): RAF proto-oncogene serine/threonine-protein kinase isoform X3 [K04366; EC 2.7.11.1]
  MAP2K1 (103277453): dual specificity mitogen-activated protein kinase kinase 1 [K04368; EC 2.7.12.2]
  103251709: dual specificity mitogen-activated protein kinase kinase 2 [K04369; EC 2.7.12.2]
  MAPK1 (103265435): mitogen-activated protein kinase 1 isoform X1 [K04371; EC 2.7.11.24]
  MAPK3 (103274188): mitogen-activated protein kinase 3 [K04371; EC 2.7.11.24]
  ELK1 (103270864): ETS domain-containing protein Elk-1 isoform X1 [K04375]
  MYC (103264057): myc proto-oncogene protein [K04377]
  PAK1 (103266815): serine/threonine-protein kinase PAK 1 isoform X1 [K04409; EC 2.7.11.1]
  PAK2 (103266599): serine/threonine-protein kinase PAK 2 [K04410; EC 2.7.11.1]
  MAP2K4 (103274589): dual specificity mitogen-activated protein kinase kinase 4 isoform X1 [K04430; EC 2.7.12.2]
  MAP2K7 (103251143): dual specificity mitogen-activated protein kinase kinase 7 [K04431; EC 2.7.12.2]
  CRKL (103271341): crk-like protein [K04438]
  CRK (103275951): adapter molecule crk isoform X1 [K04438]
  MAPK9 (103252280): mitogen-activated protein kinase 9 isoform X1 [K04440; EC 2.7.11.24]
  MAPK10 (103255312): mitogen-activated protein kinase 10 isoform X1 [K04440; EC 2.7.11.24]
  MAPK8 (103272968): mitogen-activated protein kinase 8 isoform X5 [K04440; EC 2.7.11.24]
  JUN (103274529): transcription factor AP-1 [K04448]
  103254239: RAC-gamma serine/threonine-protein kinase [K04456; EC 2.7.11.1]
  AKT1 (103257728): LOW QUALITY PROTEIN: RAC-alpha serine/threonine-protein kinase [K04456; EC 2.7.11.1]
  AKT2 (103263958): RAC-beta serine/threonine-protein kinase [K04456; EC 2.7.11.1]
  CAMK2B (103259587): calcium/calmodulin-dependent protein kinase type II subunit beta [K04515; EC 2.7.11.17]
  CAMK2A (103263365): calcium/calmodulin-dependent protein kinase type II subunit alpha isoform X2 [K04515; EC 2.7.11.17]
  CAMK2G (103271500): calcium/calmodulin-dependent protein kinase type II subunit gamma [K04515; EC 2.7.11.17]
  CAMK2D (103274919): calcium/calmodulin-dependent protein kinase type II subunit delta isoform X1 [K04515; EC 2.7.11.17]
  RPS6KB2 (103251539): ribosomal protein S6 kinase beta-2 [K04688; EC 2.7.11.1]
  RPS6KB1 (103273417): ribosomal protein S6 kinase beta-1 isoform X1 [K04688; EC 2.7.11.1]
  CBL (103270724): E3 ubiquitin-protein ligase CBL [K04707; EC 2.3.2.27]
  ERBB2 (103251030): receptor tyrosine-protein kinase erbB-2 [K05083; EC 2.7.10.1]
  103271002: receptor tyrosine-protein kinase erbB-3 [K05084; EC 2.7.10.1]
  ERBB4 (103260440): receptor tyrosine-protein kinase erbB-4 isoform X1 [K05085; EC 2.7.10.1]
  NRG1 (103257316): neuregulin 1 [K05455]
  NRG2 (103258473): neuregulin 2 [K05456]
  NRG4 (103252258): neuregulin 4 [K05458]
  SRC (103273857): proto-oncogene tyrosine-protein kinase Src [K05704; EC 2.7.10.2]
  PTK2 (103249709): focal adhesion kinase 1 isoform X1 [K05725; EC 2.7.10.2]
  PAK3 (103271975): serine/threonine-protein kinase PAK 3 isoform X3 [K05733; EC 2.7.11.1]
  PAK4 (103276952): serine/threonine-protein kinase PAK 4 [K05734; EC 2.7.11.1]
  PAK6 (103272333): serine/threonine-protein kinase PAK 6 [K05735; EC 2.7.11.1]
  PAK5 (103261220): serine/threonine-protein kinase PAK 5 isoform X1 [K05736; EC 2.7.11.1]
  PLCG2 (103267377): 1-phosphatidylinositol 4,5-bisphosphate phosphodiesterase gamma-2 [K05859; EC 3.1.4.11]
  SHC1 (103249998): SHC-transforming protein 1 isoform X1 [K06279]
  ABL1 (103258968): tyrosine-protein kinase ABL1 [K06619; EC 2.7.10.2]
  CDKN1B (103264812): LOW QUALITY PROTEIN: cyclin-dependent kinase inhibitor 1B [K06624]
  CDKN1A (103266974): cyclin-dependent kinase inhibitor 1 [K06625]
  MTOR (103272291): serine/threonine-protein kinase mTOR [K07203; EC 2.7.11.1]
  NCK1 (103255035): NCK adaptor protein 1 [K07365]
  KRAS (103263630): GTPase KRas isoform X2 [K07827]
  NRAS (103259236): GTPase NRas [K07828]
  HBEGF (103258463): proheparin-binding EGF-like growth factor [K08523]
  ARAF (103270865): serine/threonine-protein kinase A-Raf isoform X1 [K08845; EC 2.7.11.1]
  ABL2 (103267546): Abelson tyrosine-protein kinase 2 isoform X1 [K08887; EC 2.7.10.2]
  GAB1 (103258336): GRB2-associated-binding protein 1 [K09593]
  AREG (103258902): amphiregulin [K09782]
  BTC (103258905): betacellulin [K09783]
  EREG (103258901): epiregulin [K09784]
  103277170: signal transducer and activator of transcription 5A [K11223]
  103276756: signal transducer and activator of transcription 5B isoform X1 [K11224]
  SHC3 (103257751): SHC-transforming protein 3 [K17448]
  SHC4 (103272388): SHC-transforming protein 4 [K17449]
  PRKCB (103251444): protein kinase C beta type isoform X1 [K19662; EC 2.7.11.13]
  PRKCG (103276479): protein kinase C gamma type [K19663; EC 2.7.11.13]
  CBLB (103261288): E3 ubiquitin-protein ligase CBL-B isoform X1 [K22517; EC 2.3.2.27]

The pathway described above: ErbB signaling pathway - Carlito syrichta (Philippine tarsier)
KEGG pathway csyr04012
Class: Environmental Information Processing > Signal transduction
